(R)-pantothenate biosynthesis in Methyloversatilis universalis FAM5

Class: Cofactor biosynthesis. Proteins placed by automatic annotation (unreviewed entries).

Sub-pathway: (R)-pantoate from 3-methyl-2-oxobutanoate
Step 1 of 2: 3-methyl-2-oxobutanoate hydroxymethyltransferase (EC 2.1.2.11). Genes: panB (METUNv1_00188, F5R783)
  (6R)-5,10-methylene-5,6,7,8-tetrahydrofolate + 3-methyl-2-oxobutanoate + H2O = 2-dehydropantoate + (6S)-5,6,7,8-tetrahydrofolate [RHEA:11824]
Step 2 of 2: 2-dehydropantoate 2-reductase (EC 1.1.1.169). Genes: METUNv1_00654 (F5R8T6), METUNv1_02042 (F5RCN8)
  (R)-pantoate + NADP(+) = 2-dehydropantoate + NADPH + H(+) [RHEA:16233]

Sub-pathway: beta-alanine from L-aspartate
Step 1 of 1: aspartate 1-decarboxylase (EC 4.1.1.11). Genes: panD (METUNv1_00186, F5R781)
  L-aspartate + H(+) = beta-alanine + CO2 [RHEA:19497]

Sub-pathway: (R)-pantothenate from (R)-pantoate and beta-alanine
Step 1 of 1: pantoate--beta-alanine ligase (AMP-forming) (EC 6.3.2.1). Genes: panC (METUNv1_00187, F5R782)
  (R)-pantoate + beta-alanine + ATP = (R)-pantothenate + AMP + diphosphate + H(+) [RHEA:10912]
